Pathway: Lysine degradation - Chryseobacterium manosquense
KEGG pathway cmaq00310
Organism: Chryseobacterium manosquense (Prokaryotes > Bacteria > Bacteroidota > Chryseobacterium)
Projected from a reference pathway through KEGG orthologs, so not all of it need apply to this organism.
Only part of this genome's gene assignments is listed here.
Class: Metabolism > Amino acid metabolism

## Reactions
* L-2-Aminoadipate 6-semialdehyde <=> L-2-Aminoadipate (R13037). Catalysed by L-aminoadipate-semialdehyde dehydrogenase: H0S70_03765.
* Enzyme N6-(dihydrolipoyl)lysine => Enzyme N6-(lipoyl)lysine. Enzyme N6-(dihydrolipoyl)lysine + NAD+ <=> Enzyme N6-(lipoyl)lysine + NADH + H+ (R07618, EC 1.8.1.4). Catalysed by dihydrolipoyl dehydrogenase: lpdA (H0S70_03785), lpdA (H0S70_03980).
* 4-Trimethylammoniobutanal => 4-Trimethylammoniobutanoate. 4-Trimethylammoniobutanal + NAD+ + H2O <=> 4-Trimethylammoniobutanoate + NADH + H+ (R03283, EC 1.2.1.3). Catalysed by aldehyde dehydrogenase (NAD+): H0S70_02135.
